Pathway: Biosynthesis of various plant secondary metabolites - Hydrocurvibacter sulfurireducens
KEGG pathway hsj00999
Organism: Hydrocurvibacter sulfurireducens (Prokaryotes > Bacteria > Campylobacterota > Hydrocurvibacte)
Projected from a reference pathway through KEGG orthologs, so not all of it need apply to this organism.
Only part of this genome's gene assignments is listed here.
Class: Metabolism > Biosynthesis of other secondary metabolites

Reactions:
- L-Methionine => S-Adenosyl-L-methionine. Orthophosphate + Diphosphate + S-Adenosyl-L-methionine <=> ATP + L-Methionine + H2O (R00177, EC 2.5.1.6). Catalysed by S-adenosylmethionine synthetase: metK (WCY03_09200).
